# Mcf2l
Organism: Mus musculus (translated from human by orthology)
Identifier: E9PXE2

Regulation collected from pathway and interaction resources:
1. Rac2 activates Mcf2l [ACSN, BioGRID, HINT, HPRD; PMID 14701795, 7957046, 32203420]
2. Signalling regulators without a cited paper, each activates Mcf2l: Ntf3, Ntrk3 [Wang]